Lipopolysaccharide Biosynthesis / Recycling in Leucobacter salsicius M1 8
Subsystem of EMBL GEMs Leucobacter salsicius M1 8, a genome-scale metabolic model of Leucobacter salsicius M1 8. It holds 4 reactions.
The model file names no subsystems; reactions are grouped by the subsystem or pathway that their identifiers have in BiGG, VMH, KEGG or MetaCyc, so a group may be only a fragment of its pathway.

1. Galactosyltransferase LPS O antigen biosynthesis
   Undecaprenyl phosphate + UDPgalactose -> UMP + Undecaprenyl-diphosphate-galactose  (cytosol)

2. Rhamnosyl transferase LPS O antigen biosynthesis
   DTDP-L-rhamnose + Undecaprenyl-diphosphate-galactose -> DTDP + H+ + Undecaprenyl-diphosphate-galactose-rhamnose  (cytosol)

3. Mannosyl transferase LPS O antigen biosynthesis
   GDP-D-mannose + Undecaprenyl-diphosphate-galactose-rhamnose -> GDP + H+ + Undecaprenyl-diphosphate-galactose-rhamnose-mannose  (cytosol)

4. Abequosyl transferase LPS O antigen biosynthesis
   Undecaprenyl-diphosphate-galactose-rhamnose-mannose + CDP-abequose -> CDP + H+ + Undecaprenyl diphosphate galactose-rhamnose-mannose-abequose  (cytosol)